# Cell cycle - Lagopus muta (rock ptarmigan)
KEGG pathway lmut04110
Organism: Lagopus muta (rock ptarmigan) (Eukaryotes > Animals > Birds > Galliformes)
Derived from the reference map by orthology, which does not show that the pathway is active here.
Class: Cellular Processes > Cell growth and death

Mitotic cell cycle progression is accomplished through a reproducible sequence of events, DNA replication (S phase) and mitosis (M phase) separated temporally by gaps known as G1 and G2 phases. Cyclin-dependent kinases (CDKs) are key regulatory enzymes, each consisting of a catalytic CDK subunit and an activating cyclin subunit. CDKs regulate the cell's progression through the phases of the cell cycle by modulating the activity of key substrates. Downstream targets of CDKs include transcription factor E2F and its regulator Rb. Precise activation and inactivation of CDKs at specific points in the cell cycle are required for orderly cell division. Cyclin-CDK inhibitors (CKIs), such as p16Ink4a, p15Ink4b, p27Kip1, and p21Cip1, are involved in the negative regulation of CDK activities, thus providing a pathway through which the cell cycle is negatively regulated. Eukaryotic cells respond to DNA damage by activating signaling pathways that promote cell cycle arrest and DNA repair. In response to DNA damage, the checkpoint kinase ATM phosphorylates and activates Chk2, which in turn directly phosphorylates and activates p53 tumor suppressor protein. p53 and its transcriptional targets play an important role in both G1 and G2 checkpoints. ATR-Chk1-mediated protein degradation of Cdc25A protein phosphatase is also a mechanism conferring intra-S-phase checkpoint activation.

## Interactions and regulation (reference wiring, genes placed by orthology)
Key: -> activation, -| inhibition, => induced expression, =| repressed expression, --- binding, -+- dissociation, ..> indirect effect, -/- lost interaction, ... state change.
GSK3B -| CCND1/CCND2/CCND3 (phosphorylation)
the complex of RBL1 + E2F5/E2F4 + TFDP1/TFDP2 =| MYC
MYC -| ZBTB17
ZBTB17 => CDKN2B
CDKN2B -| the complex of CDK6 + CCND1/CCND2/CCND3
the complex of CDK6 + CCND1/CCND2/CCND3 -| RBL1/RBL2; RB1 (phosphorylation)
RBL1/RBL2 -+- the complex of TFDP1/TFDP2 + E2F5/E2F4
RB1 -+- the complex of TFDP1/TFDP2 + E2F1/E2F2/E2F3
the complex of TFDP1/TFDP2 + E2F1/E2F2/E2F3 => CCNE2/CCNE1
the complex of SMAD4/125685915 [SMAD4] + SMAD2/SMAD3 => CDKN2B; CDKN1A/125697108 [CDKN1A]
the complex of SMAD4/125685915 [SMAD4] + SMAD2/SMAD3 =| MYC
CDKN1A/125697108 [CDKN1A] -| the complex of CDK6 + CCND1/CCND2/CCND3; the complex of CDK2 + CCNE2/CCNE1; the complex of CDK2 + CCNA2/CCNA1
the complex of CDK2 + CCNE2/CCNE1 -| CDKN1B/CDKN1C; RB1 (phosphorylation)
CDKN1B/CDKN1C --- the complex of CDK6 + CCND1/CCND2/CCND3
CDKN1B/CDKN1C -| the complex of CDK2 + CCNA2/CCNA1
the complex of CDK2 + CCNA2/CCNA1 -| CDC6; RB1; E2F1/E2F2/E2F3; FZR1 (phosphorylation)
TGFB2/TGFB3 -> SMAD2/SMAD3 (indirect effect)
the complex of SKP1/CUL1/RBX1 + SKP2 -| CDKN1B/CDKN1C; CDKN1A/125697108 [CDKN1A] (ubiquitination)
MDM2 -| RB1
ATM/ATR -> CHEK1/CHEK2 (phosphorylation)
CHEK1/CHEK2 -| CDC25A (phosphorylation)
CDC25A -> CDK6; CDK2; CDK1 (dephosphorylation)
TTK -> MAD1L1 (phosphorylation)
MAD1L1 -> MAD2L1/MAD2L2
CDKN2C -| the complex of CDK6 + CCND1/CCND2/CCND3
GADD45B/GADD45G/GADD45A -> PCNA
GADD45B/GADD45G/GADD45A -| CCNB2/CCNB3
PCNA -| the complex of CDK6 + CCND1/CCND2/CCND3
SFN -| CCNB2/CCNB3
BUB1 --- BUB3
the complex of BUB1B + MAD2L1/MAD2L2 + BUB3 -| ANAPC1 group (ANAPC1, ANAPC2, CDC27, ANAPC4, ANAPC5, CDC16, ANAPC7, CDC23, ANAPC10, ANAPC11, CDC26, ANAPC13, ANAPC15, ANAPC16)
the complex of CDC20 + ANAPC1 group -| PTTG1 (ubiquitination)
the complex of CDC20 + ANAPC1 group -> the complex of FZR1 + ANAPC1 group (indirect effect)
PTTG1 -| ESPL1
ESPL1 -| the complex of SMC3 + STAG1/STAG2/125688396 [STAG1_2] + RAD21 + SMC1B
the complex of FZR1 + ANAPC1 group -| PLK1 (ubiquitination)
PLK1 -| PKMYT1 (phosphorylation)
PKMYT1 -| CDK1 (phosphorylation)
the complex of CDK7 + CCNH -> CDK1; CDK2 (phosphorylation)
the complex of CDK1 + CCNA2/CCNA1 phosphorylates RB1
the complex of CDK1 + CCNB2/CCNB3 -> PLK1 (phosphorylation)
the complex of SKP1/CUL1/RBX1 + SKP2 -| the complex of CDK2 + CCNE2/CCNE1 (ubiquitination)
ABL1 --- RB1
HDAC2/HDAC1 --- RB1
WEE2/WEE1 -| CDK1 (phosphorylation)
CDKN1A/125697108 [CDKN1A] -| FBXO5 (indirect effect)
the complex of FBXO5 + ANAPC1 group -| FZR1
CDC14B/CDC14A -> the complex of FZR1 + ANAPC1 group (dephosphorylation)

## Genes
CDK1 (125693870): cyclin-dependent kinase 1 [K02087; EC 2.7.11.22, 2.7.11.23]
CDK6 (125695631): cyclin-dependent kinase 6 [K02091; EC 2.7.11.22]
BUB1 (125690091): mitotic checkpoint serine/threonine-protein kinase BUB1 [K02178; EC 2.7.11.1]
BUB3 (125693840): mitotic checkpoint protein BUB3 isoform X1 [K02180]
CDK7 (125686555): cyclin-dependent kinase 7 isoform X1 [K02202; EC 2.7.11.22, 2.7.11.23]
CDK2 (125685551): cyclin-dependent kinase 2 isoform X1 [K02206; EC 2.7.11.22]
MCM5 (125687978): DNA replication licensing factor MCM5 [K02209; EC 5.6.2.3]
MCM7 (125687699): LOW QUALITY PROTEIN: DNA replication licensing factor MCM7 [K02210; EC 5.6.2.3]
MCM4 (125690335): DNA replication licensing factor MCM4 [K02212; EC 5.6.2.3]
CDC6 (125684433): cell division control protein 6 [K02213]
CDC7 (125693996): cell division cycle 7-related protein kinase isoform X1 [K02214; EC 2.7.11.1]
CHEK1 (125703744): serine/threonine-protein kinase Chk1 isoform X1 [K02216; EC 2.7.11.1]
ESPL1 (125685495): separin [K02365; EC 3.4.22.49]
MAD2L1 (125692614): mitotic spindle assembly checkpoint protein MAD2A [K02537]
MCM2 (125698965): DNA replication licensing factor MCM2 [K02540; EC 5.6.2.3]
MCM3 (125688819): DNA replication licensing factor MCM3 [K02541; EC 5.6.2.3]
MCM6 (125696989): DNA replication licensing factor MCM6 [K02542; EC 5.6.2.3]
ORC1 (125694147): origin recognition complex subunit 1 [K02603]
ORC2 (125696896): origin recognition complex subunit 2 [K02604]
ORC3 (125689996): origin recognition complex subunit 3 [K02605]
ORC4 (125697208): origin recognition complex subunit 4 [K02606]
ORC5 (125692262): origin recognition complex subunit 5 [K02607]
ORC6 (125699323): origin recognition complex subunit 6 [K02608]
GSK3B (125691796): glycogen synthase kinase-3 beta isoform X1 [K03083; EC 2.7.11.26]
SKP1 (125700066): S-phase kinase-associated protein 1 [K03094]
CUL1 (125690624): cullin-1 isoform X1 [K03347]
ANAPC1 (125688788): anaphase-promoting complex subunit 1 isoform X1 [K03348]
ANAPC2 (125702535): anaphase-promoting complex subunit 2 [K03349]
CDC27 (125684644): cell division cycle protein 27 homolog isoform X1 [K03350]
ANAPC4 (125691981): anaphase-promoting complex subunit 4 [K03351]
ANAPC5 (125701821): anaphase-promoting complex subunit 5 [K03352]
CDC16 (125701051): cell division cycle protein 16 homolog isoform X1 [K03353]
ANAPC7 (125701761): anaphase-promoting complex subunit 7 [K03354]
CDC23 (125700132): cell division cycle protein 23 homolog isoform X1 [K03355]
ANAPC10 (125692019): anaphase-promoting complex subunit 10 isoform X1 [K03357]
ANAPC11 (125702165): anaphase-promoting complex subunit 11 [K03358]
CDC26 (125702489): anaphase-promoting complex subunit CDC26 [K03359]
CDC20 (125693301): cell division cycle protein 20 homolog [K03363]
FZR1 (125684932): LOW QUALITY PROTEIN: fizzy-related protein homolog [K03364]
125687644: LOW QUALITY PROTEIN: serine/threonine-protein phosphatase 2A 65 kDa regulatory subunit A alpha isoform-like [K03456]
RBX1 (125686379): E3 ubiquitin-protein ligase RBX1 [K03868; EC 2.3.2.32]
SKP2 (125687015): S-phase kinase-associated protein 2 [K03875]
MYC (125691213): myc proto-oncogene protein [K04377]
PPP2CB (125692383): serine/threonine-protein phosphatase 2A catalytic subunit beta isoform [K04382; EC 3.1.3.16]
PPP2CA (125700063): serine/threonine-protein phosphatase 2A catalytic subunit alpha isoform [K04382; EC 3.1.3.16]
GADD45B (125684904): growth arrest and DNA damage-inducible protein GADD45 beta [K04402]
GADD45G (125687252): growth arrest and DNA damage-inducible protein GADD45 gamma [K04402]
GADD45A (125693707): growth arrest and DNA damage-inducible protein GADD45 alpha [K04402]
EP300 (125684494): histone acetyltransferase p300 [K04498; EC 2.3.1.48]
CREBBP (125700672): CREB-binding protein isoform X1 [K04498; EC 2.3.1.48]
SMAD2 (125686954): mothers against decapentaplegic homolog 2 [K04500]
125685915: LOW QUALITY PROTEIN: mothers against decapentaplegic homolog 4-like [K04501]
SMAD4 (125686513): mothers against decapentaplegic homolog 4 [K04501]
CCND1 (125694598): G1/S-specific cyclin-D1 [K04503]
RBL1 (125701283): retinoblastoma-like protein 1 isoform X1 [K04681]
E2F5 (125690408): transcription factor E2F5 [K04682]
E2F4 (125699106): transcription factor E2F4 [K04682]
TFDP1 (125700262): transcription factor Dp-1 isoform X1 [K04683]
CDKN2B (125687211): cyclin-dependent kinase inhibitor 2B [K04685]
ATM (125688653): serine-protein kinase ATM isoform X1 [K04728; EC 2.7.11.1]
PCNA (125685214): proliferating cell nuclear antigen [K04802]
HDAC2 (125689208): histone deacetylase 2 [K06067; EC 3.5.1.98]
HDAC1 (125704004): histone deacetylase 1 [K06067; EC 3.5.1.98]
RB1 (125698667): retinoblastoma-associated protein isoform X1 [K06618]
ABL1 (125702456): tyrosine-protein kinase ABL1 isoform X1 [K06619; EC 2.7.10.2]
E2F3 (125691122): transcription factor E2F3 isoform X1 [K06620]
CDKN2C (125692802): cyclin-dependent kinase inhibitor 2C [K06622]
CDKN1B (125686198): cyclin-dependent kinase inhibitor 1B [K06624]
CDKN1A (125684119): cyclin-dependent kinase inhibitor 1 [K06625]
125697108: cyclin-dependent kinase inhibitor 1-like isoform X1 [K06625]
CCNE2 (125691079): G1/S-specific cyclin-E2 isoform X1 [K06626]
CCNE1 (125699370): G1/S-specific cyclin-E1 [K06626]
CCNA2 (125692268): cyclin-A [K06627]
CCNA1 (125694868): cyclin-A [K06627]
CDC45 (125701938): cell division control protein 45 [K06628]
DBF4B (125684757): protein DBF4 [K06629]
DBF4 (125695988): protein DBF4 [K06629]
YWHAE (125702831): 14-3-3 protein epsilon isoform X1 [K06630]
PLK1 (125700525): serine/threonine-protein kinase PLK1 [K06631; EC 2.7.11.21]
WEE2 (125686684): wee1-like protein kinase 2 isoform X1 [K06632; EC 2.7.11.1]
WEE1 (125695192): LOW QUALITY PROTEIN: wee1-like protein kinase [K06632; EC 2.7.11.1]
PKMYT1 (125687641): membrane-associated tyrosine- and threonine-specific cdc2-inhibitory kinase [K06633; EC 2.7.11.1]
CCNH (125687167): cyclin H [K06634]
PTTG1 (125700264): securin [K06635]
SMC1B (125690579): structural maintenance of chromosomes protein 1B isoform X1 [K06636]
BUB1B (125695190): mitotic checkpoint serine/threonine-protein kinase BUB1 beta [K06637; EC 2.7.11.1]
CDC14B (125687235): dual specificity protein phosphatase CDC14B isoform X1 [K06639; EC 3.1.3.16, 3.1.3.48]
CDC14A (125693458): dual specificity protein phosphatase CDC14A isoform X1 [K06639; EC 3.1.3.16, 3.1.3.48]
ATR (125697641): serine/threonine-protein kinase ATR [K06640; EC 2.7.11.1]
CHEK2 (125701808): serine/threonine-protein kinase Chk2 isoform X1 [K06641; EC 2.7.11.1]
PRKDC (125690334): DNA-dependent protein kinase catalytic subunit isoform X1 [K06642; EC 2.7.11.1]
MDM2 (125688066): E3 ubiquitin-protein ligase Mdm2 isoform X1 [K06643; EC 2.3.2.27]
SFN (125703901): 14-3-3 protein sigma [K06644]
CDC25A (125696397): M-phase inducer phosphatase 1 [K06645; EC 3.1.3.48]
SMC3 (125693818): structural maintenance of chromosomes protein 3 [K06669]
RAD21 (125691276): cohesin complex subunit SCC1 [K06670]
125688396: cohesin complex subunit SA-1/2 [K06671]
STAG1 (125697794): cohesin complex subunit SA-1/2 [K06671]
STAG2 (125699649): cohesin complex subunit SA-1/2 [K06671]
125686395: cohesin loading factor subunit SCC2 [K06672]
NIPBL (125687424): cohesin loading factor subunit SCC2 [K06672]
MAD1L1 (125700565): mitotic spindle assembly checkpoint protein MAD1 isoform X1 [K06679]
TTK (125688636): dual specificity protein kinase TTK [K08866; EC 2.7.12.1]
E2F2 (125703798): LOW QUALITY PROTEIN: transcription factor E2F2 [K09389]
TFDP2 (125697593): transcription factor Dp-2 isoform X1 [K09392]
CDKN1C (125694865): cyclin-dependent kinase inhibitor 1C [K09993]
CCND2 (125688187): G1/S-specific cyclin-D2 isoform X1 [K10151]
CCND3 (125684090): G1/S-specific cyclin-D3 isoform X1 [K10152]
FBXO5 (125688876): F-box only protein 5 [K10292]
ZBTB17 (125703240): zinc finger and BTB domain-containing protein 17 [K10500]
CDT1 (125699341): chromatin licensing and DNA replication factor 1 [K10727]
ATRX (125699561): transcriptional regulator ATRX isoform X1 [K10779]
MAU2 (125684804): MAternally affected uncoordination [K11266]
PDS5A (125692217): sister chromatid cohesion protein PDS5 [K11267]
PDS5B (125692352): sister chromatid cohesion protein PDS5 [K11267]
ESCO2 (125689772): N-acetyltransferase [K11268; EC 2.3.1.-]
ESCO1 (125690454): N-acetyltransferase [K11268; EC 2.3.1.-]
DDX11 (125688343): ATP-dependent DNA helicase DDX11 [K11273; EC 5.6.2.7]
HDAC8 (125699752): histone deacetylase 8 [K11405; EC 3.5.1.98]
KNL1 (125694308): protein CASC5 [K11542]
NDC80 (125690843): kinetochore protein NDC80 [K11547]
SGO1 (125695847): shugoshin 1 [K11580]
PPP2R5A (125688677): serine/threonine-protein phosphatase 2A 56 kDa regulatory subunit alpha isoform [K11584]
PPP2R5D (125688892): serine/threonine-protein phosphatase 2A 56 kDa regulatory subunit delta isoform isoform X1 [K11584]
PPP2R5C (125694419): serine/threonine-protein phosphatase 2A 56 kDa regulatory subunit gamma isoform isoform X1 [K11584]
PPP2R5E (125694478): serine/threonine-protein phosphatase 2A 56 kDa regulatory subunit epsilon isoform isoform X1 [K11584]
ANAPC13 (125697501): anaphase-promoting complex subunit 13 [K12456]
TGFB2 (125689607): transforming growth factor beta-2 proprotein [K13376]
TGFB3 (125695556): transforming growth factor beta-3 proprotein [K13377]
MAD2L2 (125703314): mitotic spindle assembly checkpoint protein MAD2B isoform X1 [K13728]
YWHAQ (125689575): 14-3-3 protein theta [K16197]
YWHAZ (125691111): 14-3-3 protein zeta/delta [K16197]
YWHAB (125701274): 14-3-3 protein beta/alpha [K16197]
YWHAH (125701564): 14-3-3 protein eta [K16198]
YWHAG (125702918): 14-3-3 protein gamma [K16198]
RBL2 (125699189): retinoblastoma-like protein 2 isoform X1 [K16332]
E2F1 (125701457): transcription factor E2F1 [K17454]
CCNB2 (125697975): G2/mitotic-specific cyclin-B2 [K21770]
CCNB3 (125699821): G2/mitotic-specific cyclin-B3 [K21771]
TRIP13 (125691397): pachytene checkpoint protein 2 [K22399]
SMAD3 (125698353): mothers against decapentaplegic homolog 3 isoform X1 [K23605]
WAPL (125692967): wings apart-like protein [K25163]
ANAPC15 (125696338): anaphase-promoting complex subunit 15 [K25228]
ANAPC16 (125693554): anaphase-promoting complex subunit 16 isoform X1 [K25229]
MAD2L1BP (125688588): MAD2L1-binding protein [K26093]
MTBP (125691433): Mdm2-binding protein [K26116]
TICRR (125698176): Treslin [K26117]
